Non-phosphorylated Entner-Doudoroff pathway in Paraconexibacter antarcticus 02-257

Genome GCF_024220175.1 (Actinomycetota); 8 of 11 orthologous groups present.

- Gdh, Glucose 1-dehydrogenase (COG1063; EC 1.1.1.47): NBH00_RS09135 (WP_254573027.1, 344 aa), NBH00_RS20865 (WP_254570504.1, 394 aa), NBH00_RS22165 (WP_254570742.1, 385 aa)
- Gld, Glucose 1-dehydrogenase (COG2303; EC 1.1.5.9): NBH00_RS01140 (WP_254571526.1, 535 aa), NBH00_RS01765 (WP_254571638.1, 572 aa), NBH00_RS03845 (WP_254572030.1, 555 aa), NBH00_RS03865 (WP_254572034.1, 538 aa), NBH00_RS10455 (WP_254573279.1, 560 aa), NBH00_RS10890 (WP_254573358.1, 540 aa), NBH00_RS17735 (WP_254569926.1, 539 aa), NBH00_RS21140 (WP_254570558.1, 525 aa), NBH00_RS21170 (WP_254570564.1, 536 aa), NBH00_RS21705 (WP_254570662.1, 531 aa), NBH00_RS21770 (WP_254570674.1, 529 aa), NBH00_RS23420 (WP_254570987.1, 370 aa), NBH00_RS23425 (WP_254570988.1, 165 aa)
- Gnl, Gluconolactonase (COG3386; EC 3.1.1.17): NBH00_RS10450 (WP_254573278.1, 760 aa), NBH00_RS19405 (WP_254570226.1, 419 aa)
- Gad, Gluconate dehydratase (COG4948; EC 4.2.1.39): NBH00_RS03850 (WP_254572031.1, 373 aa), NBH00_RS10140 (WP_254573219.1, 356 aa), NBH00_RS16420 (WP_254569672.1, 342 aa)
- CutA, Glyceraldehyde dehydrogenase large chain (COG1529; EC 1.2.99.8): NBH00_RS07490 (WP_254572716.1, 806 aa), NBH00_RS19015 (WP_254570153.1, 790 aa), NBH00_RS20170 (WP_254570371.1, 696 aa)
- CutB, Glyceraldehyde dehydrogenase medium chain (COG1319; EC 1.2.99.8): NBH00_RS19010 (WP_254570152.1, 283 aa), NBH00_RS20165 (WP_254570370.1, 332 aa)
- CutC, Glyceraldehyde dehydrogenase small chain (COG2080; EC 1.2.99.8): NBH00_RS07495 (WP_254572717.1, 171 aa), NBH00_RS19020 (WP_254570154.1, 163 aa), NBH00_RS20160 (WP_254570369.1, 166 aa)
- GarK, Glycerate 2-kinase (COG1929; EC 2.7.1.165): NBH00_RS01625 (WP_254571611.1, 331 aa)
Not found in this genome: GntK (COG3265), GntF (COG1070), GckA (COG2379)
